Organism: Triticum aestivum
Source: MapMan bin assignment (PLAZA 5.0)

O-acetyltransferase (11):
- LOC123105839 (probable serine acetyltransferase 2)
- LOC123098400 (probable serine acetyltransferase 4)
- LOC123062039 (probable serine acetyltransferase 1)
- LOC123079151 (probable serine acetyltransferase 1)
- LOC123093127 (probable serine acetyltransferase 4)
- LOC123084953 (probable serine acetyltransferase 4)
- LOC123064535 (probable serine acetyltransferase 5)
- LOC123182766 (probable serine acetyltransferase 5)
- LOC123098899 (probable serine acetyltransferase 2)
- LOC123093638 (probable serine acetyltransferase 2)
- LOC123070763 (probable serine acetyltransferase 1)

O-acetylserine sulfydrylase (6):
LOC123119189 LOC123077247 LOC123068744 LOC123110159 LOC543181 LOC123060240

MapMan bin: Amino acid metabolism > biosynthesis > serine family > cysteine
Identifier: 4.1.4.2
Parent bin: Amino acid metabolism > biosynthesis > serine family
Child terms with annotated genes: Amino acid metabolism > biosynthesis > serine family > cysteine > serine O-acetyltransferase (SAT) (11); Amino acid metabolism > biosynthesis > serine family > cysteine > O-acetylserine sulfydrylase (OASS) (6)
